Pentose phosphate pathway in Liberibacter crescens BT-1

Class: Carbohydrate degradation. Proteins placed by automatic annotation (unreviewed entries).

Sub-pathway: D-ribose 5-phosphate from D-ribulose 5-phosphate (non-oxidative stage)
Step 1 of 1: ribose-5-phosphate isomerase (EC 5.3.1.6). Genes: rpiA (B488_07390, L0EWH5)
  aldehydo-D-ribose 5-phosphate = D-ribulose 5-phosphate [RHEA:14657]

Sub-pathway: D-glyceraldehyde 3-phosphate and beta-D-fructose 6-phosphate from D-ribose 5-phosphate and D-xylulose 5-phosphate (non-oxidative stage)
Step 2 of 3: transaldolase (EC 2.2.1.2). Genes: B488_09590 (L0EX48)
  D-sedoheptulose 7-phosphate + D-glyceraldehyde 3-phosphate = D-erythrose 4-phosphate + beta-D-fructose 6-phosphate [RHEA:17053]

Sub-pathway: D-ribulose 5-phosphate from D-glucose 6-phosphate (oxidative stage)
Step 1 of 3: glucose-6-phosphate dehydrogenase (NADP(+)) (EC 1.1.1.49); glucose-6-phosphate dehydrogenase [NAD(P)(+)] (EC 1.1.1.363). Genes: zwf (B488_03930, L0EU55)
  D-glucose 6-phosphate + NADP(+) = 6-phospho-D-glucono-1,5-lactone + NADPH + H(+) [RHEA:15841]
Step 2 of 3: 6-phosphogluconolactonase (EC 3.1.1.31). Genes: pgl (B488_03920, L0ESA1)
  6-phospho-D-glucono-1,5-lactone + H2O = 6-phospho-D-gluconate + H(+) [RHEA:12556]
Step 3 of 3: phosphogluconate dehydrogenase (NADP(+)-dependent, decarboxylating) (EC 1.1.1.44). Genes: B488_12730 (L0EWM9)
  6-phospho-D-gluconate + NADP(+) = D-ribulose 5-phosphate + CO2 + NADPH [RHEA:10116]
